# Clade-specific metabolism

Organism: Asparagus officinalis
Source: MapMan bin assignment (PLAZA 5.0)

Clade-specific metabolism > Brassicaceae (5):
evm.TU.AsparagusV1_02.1021.V1.1, evm.TU.AsparagusV1_03.1645.V1.1, evm.TU.AsparagusV1_05.2577.V1.1, evm.TU.AsparagusV1_10.1106.V1.1, evm.TU.AsparagusV1_Unassigned.879.V1.1

Identifier: 30
Child terms with annotated genes: Clade-specific metabolism > Brassicaceae (5)
